Organism: Sphingobacterium haloxyli. Proteins placed by automatic annotation (unreviewed entries).

Sub-pathway: 3-deoxy-D-manno-octulosonate from D-ribulose 5-phosphate
Step 2 of 3: 3-deoxy-8-phosphooctulonate synthase (EC 2.5.1.55). Genes: kdsA (C5745_06350, A0A2S9J5W3)
  D-arabinose 5-phosphate + phosphoenolpyruvate + H2O = 3-deoxy-alpha-D-manno-2-octulosonate-8-phosphate + phosphate [RHEA:14053]

Pathway: 3-deoxy-D-manno-octulosonate biosynthesis (carbohydrate biosynthesis) in Sphingobacterium haloxyli.
